Heparin biosynthesis in Dinothrombium tinctorium

Class: Glycan metabolism. Proteins placed by automatic annotation (unreviewed entries).

Member: heparosan-N-sulfate-glucuronate 5-epimerase (EC 5.1.3.17). Genes: B4U79_00599 (A0A3S4RHS8)
  [heparosan-N-sulfate](n) = [heparan-N-sulfate](n) [RHEA:20197]
Other members. Genes: B4U79_14997 (A0A3S3P5H5)
